# Vesicle trafficking > endocytic trafficking

Organism: Oryza alta
Source: MapMan bin assignment (PLAZA 5.0)

Vesicle trafficking > endocytic trafficking > ESCRT-mediated sorting (77):
- GWHGAZTO030697
- GWHGAZTO068382
- GWHGAZTO070971
- GWHGAZTO023175
- GWHGAZTO088953
- GWHGAZTO076212
- GWHGAZTO001606
- GWHGAZTO062461
- GWHGAZTO056540
- GWHGAZTO023177
- GWHGAZTO009364
- GWHGAZTO000848
- GWHGAZTO025681
- GWHGAZTO046940
- GWHGAZTO065201
- GWHGAZTO057953
- GWHGAZTO087030
- GWHGAZTO032322
- GWHGAZTO053218
- GWHGAZTO091381
- GWHGAZTO021704
- GWHGAZTO089287
- GWHGAZTO075628
- GWHGAZTO093738
- GWHGAZTO001607
- GWHGAZTO004461
- GWHGAZTO039598
- GWHGAZTO052578
- GWHGAZTO091372
- GWHGAZTO016642
- GWHGAZTO043812
- GWHGAZTO005626
- GWHGAZTO073328
- GWHGAZTO013199
- GWHGAZTO098989
- GWHGAZTO005627
- GWHGAZTO004214
- GWHGAZTO056813
- GWHGAZTO010225
- GWHGAZTO044685
- GWHGAZTO080346
- GWHGAZTO046728
- GWHGAZTO000050
- GWHGAZTO039791
- GWHGAZTO013453
- GWHGAZTO042732
- GWHGAZTO043820
- GWHGAZTO038263
- GWHGAZTO022489
- GWHGAZTO050468
- GWHGAZTO016651
- GWHGAZTO056998
- GWHGAZTO088323
- GWHGAZTO081391
- GWHGAZTO005369
- GWHGAZTO065438
- GWHGAZTO057954
- GWHGAZTO092195
- GWHGAZTO061339
- GWHGAZTO090394
- GWHGAZTO025125
- GWHGAZTO041609
- GWHGAZTO098801
- GWHGAZTO026267
- GWHGAZTO061672
- GWHGAZTO004632
- GWHGAZTO023176
- GWHGAZTO052392
- GWHGAZTO096948
- GWHGAZTO073654
- GWHGAZTO075146
- GWHGAZTO057713
- GWHGAZTO019348
- GWHGAZTO053221
- GWHGAZTO008993
- GWHGAZTO041295
- GWHGAZTO093559

Vesicle trafficking > endocytic trafficking > Retromer-mediated protein recycling (21):
GWHGAZTO005755, GWHGAZTO006104, GWHGAZTO010135, GWHGAZTO012792, GWHGAZTO013369, GWHGAZTO015165, GWHGAZTO016935, GWHGAZTO017577, GWHGAZTO027173, GWHGAZTO034252, GWHGAZTO035344, GWHGAZTO058087, GWHGAZTO058415, GWHGAZTO064819, GWHGAZTO065356, GWHGAZTO067006, GWHGAZTO068675, GWHGAZTO069266, GWHGAZTO077041, GWHGAZTO083156, GWHGAZTO084262

Vesicle trafficking > endocytic trafficking > ubiquitylated cargo adaptation (29):
GWHGAZTO002462, GWHGAZTO002860, GWHGAZTO004234, GWHGAZTO005747, GWHGAZTO009198, GWHGAZTO009990, GWHGAZTO010854, GWHGAZTO017653, GWHGAZTO020242, GWHGAZTO034162, GWHGAZTO035352, GWHGAZTO038936, GWHGAZTO040490, GWHGAZTO046360, GWHGAZTO051112, GWHGAZTO054018, GWHGAZTO054875, GWHGAZTO055242, GWHGAZTO056563, GWHGAZTO058076, GWHGAZTO061520, GWHGAZTO062228, GWHGAZTO062961, GWHGAZTO071890, GWHGAZTO083113,
GWHGAZTO084270, GWHGAZTO087625, GWHGAZTO093290, GWHGAZTO097566

Vesicle trafficking > endocytic trafficking > endocytic recycling (6):
- GWHGAZTO016632
- GWHGAZTO032020
- GWHGAZTO046009
- GWHGAZTO068370
- GWHGAZTO073642
- GWHGAZTO088968

Vesicle trafficking > endocytic trafficking > clathrin-independent machinery (5):
GWHGAZTO009050 GWHGAZTO009058 GWHGAZTO061400 GWHGAZTO061406 GWHGAZTO061403

Identifier: 22.4
Parent bin: Vesicle trafficking
Child terms with annotated genes: Vesicle trafficking > endocytic trafficking > ESCRT-mediated sorting (77); Vesicle trafficking > endocytic trafficking > Retromer-mediated protein recycling (21); Vesicle trafficking > endocytic trafficking > ubiquitylated cargo adaptation (29); Vesicle trafficking > endocytic trafficking > endocytic recycling (6); Vesicle trafficking > endocytic trafficking > clathrin-independent machinery (5)
